Tigd2
Organism: Rattus norvegicus (translated from human by orthology)
Identifier: F1LVC4

Regulation collected from pathway and interaction resources:
- E2f4 regulates transcription of Tigd2 [HTRIdb; PMID 17531812]